Pentose phosphate pathway - Enterobacter huaxiensis
KEGG pathway ehu00030
Organism: Enterobacter huaxiensis (Prokaryotes > Bacteria > Enterobacteria > Enterobacter)
Derived from the reference map by orthology, which does not show that the pathway is active here.
Class: Metabolism > Carbohydrate metabolism

The pentose phosphate pathway is a process of glucose turnover that produces NADPH as reducing equivalents and pentoses as essential parts of nucleotides. There are two different phases in the pathway. One is irreversible oxidative phase in which glucose-6P is converted to ribulose-5P by oxidative decarboxylation, and NADPH is generated. The other is reversible non-oxidative phase in which phosphorylated sugars are interconverted to generate xylulose-5P, ribulose-5P, and ribose-5P. Phosphoribosyl pyrophosphate (PRPP) formed from ribose-5P is an activated compound used in the biosynthesis of histidine and purine/pyrimidine nucleotides. This pathway map also shows the Entner-Doudoroff pathway where 6-P-gluconate is dehydrated and then cleaved into pyruvate and glyceraldehyde-3P.

Pentose phosphate pathway (Pentose phosphate cycle) (module M00004, complete in this genome):
1) beta-D-Glucose 6-phosphate => D-Glucono-1,5-lactone 6-phosphate. beta-D-Glucose 6-phosphate + NADP+ <=> D-Glucono-1,5-lactone 6-phosphate + NADPH + H+ (R02736, EC 1.1.1.363, 1.1.1.49). Catalysed by glucose-6-phosphate 1-dehydrogenase: zwf (D5067_0009345). Alternatively: beta-D-Glucose 6-phosphate + NAD+ <=> D-Glucono-1,5-lactone 6-phosphate + NADH + H+ (R10907, EC 1.1.1.363). Catalysed by glucose-6-phosphate 1-dehydrogenase: zwf.
2) D-Glucono-1,5-lactone 6-phosphate => 6-Phospho-D-gluconate. D-Glucono-1,5-lactone 6-phosphate + H2O <=> 6-Phospho-D-gluconate (R02035, EC 3.1.1.31). Catalysed by 6-phosphogluconolactonase: D5067_0016090, D5067_0020605.
3) 6-Phospho-D-gluconate => D-Ribulose 5-phosphate. 6-Phospho-D-gluconate + NADP+ <=> D-Ribulose 5-phosphate + CO2 + NADPH + H+ (R01528, EC 1.1.1.44). Catalysed by 6-phosphogluconate dehydrogenase: gndA (D5067_0008485). Alternatively: 6-Phospho-D-gluconate + NAD+ <=> D-Ribulose 5-phosphate + CO2 + NADH + H+ (R10221, EC 1.1.1.343). Catalysed by 6-phosphogluconate dehydrogenase: gndA.
4) D-Ribulose 5-phosphate <=> D-Xylulose 5-phosphate (R01529, EC 5.1.3.1). Catalysed by ribulose-phosphate 3-epimerase: D5067_0001775, rpe (D5067_0012790).
5) From the product of step 3: D-Ribulose 5-phosphate <=> D-Ribose 5-phosphate. D-Ribose 5-phosphate <=> D-Ribulose 5-phosphate (R01056, EC 5.3.1.6). Catalysed by ribose 5-phosphate isomerase A: rpiA (D5067_0004140); ribose 5-phosphate isomerase B: D5067_0012815.
6) D-Ribose 5-phosphate + D-Xylulose 5-phosphate <=> Sedoheptulose 7-phosphate + D-Glyceraldehyde 3-phosphate. Sedoheptulose 7-phosphate + D-Glyceraldehyde 3-phosphate <=> D-Ribose 5-phosphate + D-Xylulose 5-phosphate (R01641, EC 2.2.1.1). Catalysed by transketolase: tkt (D5067_0004065), tkt (D5067_0006600), D5067_0007220, D5067_0007225.
7) Sedoheptulose 7-phosphate + D-Glyceraldehyde 3-phosphate <=> D-Erythrose 4-phosphate + D-Fructose 6-phosphate (R08575, EC 2.2.1.2). Catalysed by transaldolase: tal (D5067_0006605), tal (D5067_0019615).
8) D-Erythrose 4-phosphate + D-Xylulose 5-phosphate <=> D-Fructose 6-phosphate + D-Glyceraldehyde 3-phosphate. D-Fructose 6-phosphate + D-Glyceraldehyde 3-phosphate <=> D-Erythrose 4-phosphate + D-Xylulose 5-phosphate (R01067, EC 2.2.1.1). Catalysed by transketolase: tkt, D5067_0007220, D5067_0007225.
9) D-Fructose 6-phosphate <=> alpha-D-Glucose 6-phosphate. alpha-D-Glucose 6-phosphate <=> D-Fructose 6-phosphate (R13199, EC 5.3.1.9). Catalysed by glucose-6-phosphate isomerase: D5067_0021915; glucose-6-phosphate isomerase, archaeal: D5067_0019505, D5067_0019510.
10) alpha-D-Glucose 6-phosphate <=> beta-D-Glucose 6-phosphate (R02739, EC 5.3.1.9). Catalysed by glucose-6-phosphate isomerase: D5067_0021915; glucose-6-phosphate isomerase, archaeal: D5067_0019505, D5067_0019510.

Entner-Doudoroff pathway, glucose-6P => glyceraldehyde-3P + pyruvate (module M00008, complete in this genome):
1) beta-D-Glucose 6-phosphate => D-Glucono-1,5-lactone 6-phosphate. Reaction R02736 (zwf), as in step 1 of module M00004.
2) D-Glucono-1,5-lactone 6-phosphate => 6-Phospho-D-gluconate. Reaction R02035 (D5067_0016090, D5067_0020605), as in step 2 of module M00004.
3) 6-Phospho-D-gluconate => 2-Dehydro-3-deoxy-6-phospho-D-gluconate. 6-Phospho-D-gluconate <=> 2-Dehydro-3-deoxy-6-phospho-D-gluconate + H2O (R02036, EC 4.2.1.12). Catalysed by phosphogluconate dehydratase: edd (D5067_0009350).
4) 2-Dehydro-3-deoxy-6-phospho-D-gluconate <=> D-Glyceraldehyde 3-phosphate + Pyruvate (R05605, EC 4.1.2.14). Catalysed by 2-dehydro-3-deoxyphosphogluconate aldolase / (4S)-4-hydroxy-2-oxoglutarate aldolase: D5067_0009355.

Formaldehyde assimilation, ribulose monophosphate pathway (module M00345, partly present):
1) D-Ribulose 5-phosphate + Formaldehyde <=> D-arabino-Hex-3-ulose 6-phosphate. Reaction R05338. No gene is listed for this step.
2) D-arabino-Hex-3-ulose 6-phosphate <=> D-Fructose 6-phosphate (R05339, EC 5.3.1.27). Catalysed by 6-phospho-3-hexuloisomerase: D5067_0012780, D5067_0012835.
3) D-Fructose 6-phosphate => D-Fructose 1,6-bisphosphate. ATP + D-Fructose 6-phosphate <=> ADP + D-Fructose 1,6-bisphosphate (R00756, EC 2.7.1.11). Catalysed by 6-phosphofructokinase 1: pfkA (D5067_0022870); 6-phosphofructokinase 2: pfkB (D5067_0013595).
4) D-Fructose 1,6-bisphosphate <=> D-Glyceraldehyde 3-phosphate. D-Fructose 1,6-bisphosphate <=> Glycerone phosphate + D-Glyceraldehyde 3-phosphate (R01068, EC 4.1.2.13). Catalysed by fructose-bisphosphate aldolase, class II: fbaA (D5067_0004110), D5067_0021390; fructose-bisphosphate aldolase, class I: fbaB (D5067_0007955).

Further reactions:
D-Ribose 5-phosphate <=> 5-Phospho-alpha-D-ribose 1-diphosphate. ATP + D-Ribose 5-phosphate <=> AMP + 5-Phospho-alpha-D-ribose 1-diphosphate (R01049, EC 2.7.6.1). Catalysed by ribose-phosphate pyrophosphokinase: D5067_0009990.
2-Dehydro-3-deoxy-D-gluconate => 2-Dehydro-3-deoxy-6-phospho-D-gluconate. ATP + 2-Dehydro-3-deoxy-D-gluconate <=> ADP + 2-Dehydro-3-deoxy-6-phospho-D-gluconate (R01541, EC 2.7.1.45). Catalysed by 2-dehydro-3-deoxygluconokinase: D5067_0001190, D5067_0022240.
D-Fructose 1,6-bisphosphate => D-Fructose 6-phosphate. D-Fructose 1,6-bisphosphate + H2O <=> D-Fructose 6-phosphate + Orthophosphate (R00762, EC 3.1.3.11). Catalysed by fructose-1,6-bisphosphatase II: D5067_0004085, glpX (D5067_0022830); fructose-1,6-bisphosphatase I: D5067_0020670.
alpha-D-Glucose 6-phosphate <=> beta-D-Fructose 6-phosphate (R02740, EC 5.3.1.9). Catalysed by glucose-6-phosphate isomerase: D5067_0021915; glucose-6-phosphate isomerase, archaeal: D5067_0019505, D5067_0019510.
D-Gluconic acid => 6-Phospho-D-gluconate. ATP + D-Gluconic acid <=> ADP + 6-Phospho-D-gluconate (R01737, EC 2.7.1.12). Catalysed by gluconokinase: gntK (D5067_0001550).
D-Gluconic acid <=> 2-Keto-D-gluconic acid. D-Gluconic acid + NADP+ <=> 2-Keto-D-gluconic acid + NADPH + H+ (R01739, EC 1.1.1.215). Catalysed by glyoxylate/hydroxypyruvate/2-ketogluconate reductase: ghrB (D5067_0022250).
D-Glycerate => 2-Phospho-D-glycerate. D-Glycerate + ATP <=> 2-Phospho-D-glycerate + ADP (R08572, EC 2.7.1.165). Catalysed by glycerate 2-kinase: D5067_0011225.
D-Ribose <=> D-Ribose 5-phosphate. ATP + D-Ribose <=> ADP + D-Ribose 5-phosphate (R01051, EC 2.7.1.15). Catalysed by ribokinase: rbsK (D5067_0023255).
alpha-D-Ribose 1-phosphate <=> D-Ribose 5-phosphate (R01057, EC 5.4.2.2, 5.4.2.7). Catalysed by phosphoglucomutase: D5067_0016400; phosphopentomutase: deoB (D5067_0019760).
2-Deoxy-D-ribose 1-phosphate <=> 2-Deoxy-D-ribose 5-phosphate (R02749, EC 5.4.2.7). Catalysed by phosphopentomutase: deoB.
2-Deoxy-D-ribose 5-phosphate <=> D-Glyceraldehyde 3-phosphate. 2-Deoxy-D-ribose 5-phosphate <=> D-Glyceraldehyde 3-phosphate + Acetaldehyde (R01066, EC 4.1.2.4). Catalysed by deoxyribose-phosphate aldolase: deoC (D5067_0019770).
Deoxyribose <=> 2-Deoxy-D-ribose 5-phosphate. 2-Deoxy-D-ribose 5-phosphate + ADP <=> Deoxyribose + ATP (R02750, EC 2.7.1.15). Catalysed by ribokinase: rbsK.
D-Glucose => D-Glucono-1,5-lactone. D-Glucose + Ubiquinone <=> D-Glucono-1,5-lactone + Ubiquinol (R06620, EC 1.1.5.2). Catalysed by quinoprotein glucose dehydrogenase: D5067_0019055.
D-Ribose 1,5-bisphosphate => 5-Phospho-alpha-D-ribose 1-diphosphate. D-Ribose 1,5-bisphosphate + ATP <=> 5-Phospho-alpha-D-ribose 1-diphosphate + ADP (R06836, EC 2.7.4.23). Catalysed by ribose 1,5-bisphosphokinase: phnN (D5067_0021345).

Compounds on the reference map, across all species:
Pyruvate; D-Glucose; D-Fructose 6-phosphate; D-Ribose 5-phosphate; D-Glyceraldehyde 3-phosphate; 5-Phospho-alpha-D-ribose 1-diphosphate; D-Ribose; 3-Phospho-D-glycerate; D-Glucono-1,5-lactone; D-Ribulose 5-phosphate; 2-Dehydro-3-deoxy-D-gluconate; beta-D-Glucose; D-Xylulose 5-phosphate; D-Gluconic acid; D-Glycerate; D-Erythrose 4-phosphate; 6-Phospho-D-gluconate; D-Fructose 1,6-bisphosphate; D-Glyceraldehyde; alpha-D-Ribose 1-phosphate; 2-Phospho-D-glycerate; alpha-D-Glucose 6-phosphate; 2-Deoxy-D-ribose 1-phosphate; 2-Deoxy-D-ribose 5-phosphate; D-Ribose 1,5-bisphosphate; beta-D-Glucose 6-phosphate; D-Ribulose 1,5-bisphosphate; 6-Phospho-2-dehydro-D-gluconate; D-Glucono-1,5-lactone 6-phosphate; Deoxyribose; Sedoheptulose; 2-Amino-2-deoxy-D-gluconate; 2-Dehydro-3-deoxy-6-phospho-D-gluconate; Sedoheptulose 7-phosphate; D-arabino-Hex-3-ulose 6-phosphate; 2-Keto-D-gluconic acid; D-Glucosaminate-6-phosphate

Modules complete in this genome:
Glucuronate degradation, glucuronate => pyruvate + glyceraldehyde-3P (M00061)
Pentose phosphate pathway (Pentose phosphate cycle) (M00004)
PRPP biosynthesis, ribose-5P => PRPP (M00005)
Pentose phosphate pathway, oxidative phase, glucose-6P => ribulose-5P (M00006)
Pentose phosphate pathway, non-oxidative phase, fructose-6P => ribose-5P (M00007)
Entner-Doudoroff pathway, glucose-6P => glyceraldehyde-3P + pyruvate (M00008)
Galacturonate degradation, bacteria, galacturonate => pyruvate + glyceraldehyde-3P (M00631)

Related pathways:
Glycolysis / Gluconeogenesis; Pentose and glucuronate interconversions; Galactose metabolism; Purine metabolism; Pyrimidine metabolism; Histidine metabolism; Glyoxylate and dicarboxylate metabolism; Vitamin B6 metabolism
